Organism: Melaminivora suipulveris SC2-9, genome GCF_003008575.1 (Betaproteobacteria); 1 of 6 orthologous groups of one pathway present.

- RnfB, Na+-translocating ferredoxin:NAD+ oxidoreductase RNF, RnfB subunit (COG2878; EC 7.2.1.2): C6568_RS00885 (WP_106682455.1, 211 aa)
Not found in this genome: RnfA (COG4657), RnfC (COG4656), RnfD (COG4658), RnfE (COG4660), RnfG (COG4659)

Pathway or system: Na+-translocating Fd:NADH oxidoreductase.
